CDP-diacylglycerol biosynthesis in Phytophthora infestans

Class: Phospholipid metabolism. Proteins placed by automatic annotation (unreviewed entries).

Sub-pathway: CDP-diacylglycerol from sn-glycerol 3-phosphate
Step 3 of 3: phosphatidate cytidylyltransferase (EC 2.7.7.41). Genes: GN244_ATG10950 (A0A833SPV7), GN244_ATG06819 (A0A833SYS9), GN244_ATG14426 (A0A833W963), GN244_ATG10945 (A0A833WC50), GN244_ATG10949 (A0A833WC97)
  a 1,2-diacyl-sn-glycero-3-phosphate + CTP + H(+) = a CDP-1,2-diacyl-sn-glycerol + diphosphate [RHEA:16229]

Not placed at a step:
Other members. Genes: GN244_ATG18044 (A0A833SGF1)
